Sucrose biosynthesis in Auxenochlorella protothecoides

Class: Glycan biosynthesis. Proteins placed by automatic annotation (unreviewed entries).

Sub-pathway: sucrose from D-fructose 6-phosphate and UDP-alpha-D-glucose
Step 2 of 2: sucrose-phosphate phosphatase (EC 3.1.3.24). Genes: F751_1470 (A0A087SJF2)
  sucrose 6(F)-phosphate + H2O = sucrose + phosphate [RHEA:19289]
